Organism: Actinobacillus lignieresii. Proteins placed by automatic annotation (unreviewed entries).

Sub-pathway: (R)-lactate from methylglyoxal
Step 1 of 2: lactoylglutathione lyase (EC 4.4.1.5). Genes: gloA1 (NCTC4191_00218, A0A380TR80)
  (R)-S-lactoylglutathione = methylglyoxal + glutathione [RHEA:19069]
Step 2 of 2: hydroxyacylglutathione hydrolase (EC 3.1.2.6). Genes: gloB (NCTC4191_00941, A0A380TX10)
  an S-(2-hydroxyacyl)glutathione + H2O = a 2-hydroxy carboxylate + glutathione + H(+) [RHEA:21864]

Pathway: methylglyoxal degradation (secondary metabolite metabolism) in Actinobacillus lignieresii.
